Inositol phosphate metabolism - Hemicordylus capensis (graceful crag lizard)
KEGG pathway hcg00562
Organism: Hemicordylus capensis (graceful crag lizard) (Eukaryotes > Animals > Reptiles > Squamata)
The steps and any description are KEGG's general ones. This genome's genes are matched to them by orthology.
Class: Metabolism > Carbohydrate metabolism

## Inositol phosphate metabolism, PI=> PIP2 => Ins(1,4,5)P3 => Ins(1,3,4,5)P4 (module M00130, complete in this genome)
(1) 1-Phosphatidyl-D-myo-inositol => 1-Phosphatidyl-1D-myo-inositol 4-phosphate. ATP + 1-Phosphatidyl-D-myo-inositol <=> ADP + 1-Phosphatidyl-1D-myo-inositol 4-phosphate (R03361, EC 2.7.1.67). Catalysed by phosphatidylinositol 4-kinase A: PI4KA (128337848); phosphatidylinositol 4-kinase type 2: PI4K2B (128328149), PI4K2A (128352164); phosphatidylinositol 4-kinase B: PI4KB (128337321).
(2) 1-Phosphatidyl-1D-myo-inositol 4-phosphate => 1-Phosphatidyl-D-myo-inositol 4,5-bisphosphate. ATP + 1-Phosphatidyl-1D-myo-inositol 4-phosphate <=> ADP + 1-Phosphatidyl-D-myo-inositol 4,5-bisphosphate (R03469, EC 2.7.1.68). Catalysed by 1-phosphatidylinositol-4-phosphate 5-kinase: PIP5K1A (128337222), PIP5K1C (128343504), PIP5K1B (128346677); phosphatidylinositol-4-phosphate 5-kinase-like protein 1: PIP5KL1 (128338802).
(3) 1-Phosphatidyl-D-myo-inositol 4,5-bisphosphate => D-myo-Inositol 1,4,5-trisphosphate. 1-Phosphatidyl-D-myo-inositol 4,5-bisphosphate + H2O <=> D-myo-Inositol 1,4,5-trisphosphate + 1,2-Diacyl-sn-glycerol (R03435, EC 3.1.4.11). Catalysed by phosphatidylinositol phospholipase C, gamma-1: 128324958, PLCG1 (128325331); phosphatidylinositol phospholipase C, delta: PLCD3 (128329471), PLCD1 (128330365), PLCD4 (128340682); phosphatidylinositol phospholipase C, beta: PLCB3 (128337188), PLCB2 (128339357), PLCB4 (128340056), PLCB1 (128340057); phosphatidylinositol phospholipase C, gamma-2: PLCG2 (128334301); phosphatidylinositol phospholipase C, epsilon: PLCE1 (128349516); phosphatidylinositol phospholipase C, zeta: 128328017, 128328328; phosphatidylinositol phospholipase C, eta: PLCH2 (128338423), 128349399, PLCH1 (128350985).
(4) D-myo-Inositol 1,4,5-trisphosphate => 1D-myo-Inositol 1,3,4,5-tetrakisphosphate. ATP + D-myo-Inositol 1,4,5-trisphosphate <=> ADP + 1D-myo-Inositol 1,3,4,5-tetrakisphosphate (R03433, EC 2.7.1.127). Catalysed by 1D-myo-inositol-triphosphate 3-kinase: ITPKC (128333071), ITPKA (128334260), ITPKB (128349886).

## Inositol phosphate metabolism, Ins(1,3,4,5)P4 => Ins(1,3,4)P3 => myo-inositol (module M00131, complete in this genome)
(1) 1D-myo-Inositol 1,3,4,5-tetrakisphosphate => 1D-myo-Inositol 1,3,4-trisphosphate. 1D-myo-Inositol 1,3,4,5-tetrakisphosphate + H2O <=> 1D-myo-Inositol 1,3,4-trisphosphate + Orthophosphate (R03430, EC 3.1.3.56). Catalysed by inositol polyphosphate 5-phosphatase INPP5A: INPP5A (128350161); inositol polyphosphate 5-phosphatase INPP5J/K: INPP5K (128336096), INPP5J (128338026).
(2) 1D-myo-Inositol 1,3,4-trisphosphate => D-myo-Inositol 3,4-bisphosphate. 1D-myo-Inositol 1,3,4-trisphosphate + H2O <=> D-myo-Inositol 3,4-bisphosphate + Orthophosphate (R03427, EC 3.1.3.57). Catalysed by inositol polyphosphate 1-phosphatase: INPP1 (128342201).
(3) D-myo-Inositol 3,4-bisphosphate => 1D-myo-Inositol 3-phosphate. D-myo-Inositol 3,4-bisphosphate + H2O <=> 1D-myo-Inositol 3-phosphate + Orthophosphate (R04372, EC 3.1.3.66). Catalysed by inositol polyphosphate-4-phosphatase: INPP4B (128326689), INPP4A (128349555).
(4) 1D-myo-Inositol 3-phosphate => myo-Inositol. 1D-myo-Inositol 3-phosphate + H2O <=> myo-Inositol + Orthophosphate (R01187, EC 3.1.3.25). Catalysed by myo-inositol-1(or 4)-monophosphatase: IMPA1 (128323654), IMPA2 (128324318).

## Inositol phosphate metabolism, Ins(1,3,4)P3 => phytate (module M00132, complete in this genome)
(1) 1D-myo-Inositol 1,3,4-trisphosphate => 1D-myo-Inositol 1,3,4,6-tetrakisphosphate. ATP + 1D-myo-Inositol 1,3,4-trisphosphate <=> ADP + 1D-myo-Inositol 1,3,4,6-tetrakisphosphate (R03429, EC 2.7.1.159). Catalysed by inositol-1,3,4-trisphosphate 5/6-kinase / inositol-tetrakisphosphate 1-kinase: ITPK1 (128329708).
(2) 1D-myo-Inositol 1,3,4,6-tetrakisphosphate => 1D-myo-Inositol 1,3,4,5,6-pentakisphosphate. ATP + 1D-myo-Inositol 1,3,4,6-tetrakisphosphate <=> ADP + 1D-myo-Inositol 1,3,4,5,6-pentakisphosphate (R03478, EC 2.7.1.140). Catalysed by inositol-polyphosphate multikinase: IPMK (128349086).
(3) 1D-myo-Inositol 1,3,4,5,6-pentakisphosphate => Phytic acid. Phytic acid + ADP <=> 1D-myo-Inositol 1,3,4,5,6-pentakisphosphate + ATP (R05202, EC 2.7.1.158). Catalysed by inositol-pentakisphosphate 2-kinase: IPPK (128347044).

## Further reactions
- 1-Phosphatidyl-D-myo-inositol => Inositol 1-phosphate. 1-Phosphatidyl-D-myo-inositol + H2O <=> Inositol 1-phosphate + 1,2-Diacyl-sn-glycerol (R03332, EC 3.1.4.11, 4.6.1.13). Catalysed by phosphatidylinositol phospholipase C, gamma-1: 128324958, PLCG1; 1-phosphatidylinositol phosphodiesterase: 128343749; phosphatidylinositol phospholipase C, delta: PLCD3, PLCD1, PLCD4; phosphatidylinositol phospholipase C, beta: PLCB3, PLCB2, PLCB4, PLCB1; phosphatidylinositol phospholipase C, gamma-2: PLCG2; phosphatidylinositol phospholipase C, epsilon: PLCE1; phosphatidylinositol phospholipase C, zeta: 128328017, 128328328; phosphatidylinositol phospholipase C, eta: PLCH2, 128349399, PLCH1.
- Inositol 1-phosphate => myo-Inositol. Inositol 1-phosphate + H2O <=> myo-Inositol + Orthophosphate (R01185, EC 3.1.3.25). Catalysed by myo-inositol-1(or 4)-monophosphatase: IMPA1, IMPA2.
- 3-Oxopropanoate => Acetyl-CoA. 3-Oxopropanoate + CoA + NAD+ <=> Acetyl-CoA + CO2 + NADH + H+ (R00705, EC 1.2.1.18, 1.2.1.27). Catalysed by malonate-semialdehyde dehydrogenase (acetylating) / methylmalonate-semialdehyde dehydrogenase: ALDH6A1 (128330676).
- 3-Oxopropanoate => Acetyl-CoA. 3-Oxopropanoate + CoA + NADP+ <=> Acetyl-CoA + CO2 + NADPH + H+ (R00706, EC 1.2.1.18). Catalysed by malonate-semialdehyde dehydrogenase (acetylating) / methylmalonate-semialdehyde dehydrogenase: ALDH6A1.
- Glycerone phosphate => D-Glyceraldehyde 3-phosphate. D-Glyceraldehyde 3-phosphate <=> Glycerone phosphate (R01015, EC 5.3.1.1). Catalysed by triosephosphate isomerase (TIM): TPI1 (128342836).
- myo-Inositol => D-Glucuronate. myo-Inositol + Oxygen <=> D-Glucuronate + H2O (R01184, EC 1.13.99.1). Catalysed by inositol oxygenase: MIOX (128327336).
- myo-Inositol => 1-Phosphatidyl-D-myo-inositol. CDP-diacylglycerol + myo-Inositol <=> CMP + 1-Phosphatidyl-D-myo-inositol (R01802, EC 2.7.8.11). Catalysed by CDP-diacylglycerol--inositol 3-phosphatidyltransferase: CDIPT (128330640).
- 1-Phosphatidyl-D-myo-inositol => 1-Phosphatidyl-1D-myo-inositol 3-phosphate. ATP + 1-Phosphatidyl-D-myo-inositol <=> ADP + 1-Phosphatidyl-1D-myo-inositol 3-phosphate (R03362, EC 2.7.1.137, 2.7.1.154). Catalysed by phosphatidylinositol 3-kinase: PIK3C3 (128347410); phosphatidylinositol-4-phosphate 3-kinase: PIK3C2B (128323919), PIK3C2A (128345395).
- 1-Phosphatidyl-1D-myo-inositol 3-phosphate => 1-Phosphatidyl-D-myo-inositol. 1-Phosphatidyl-1D-myo-inositol 3-phosphate + H2O <=> 1-Phosphatidyl-D-myo-inositol + Orthophosphate (R03363, EC 3.1.3.64, 3.1.3.67). Catalysed by myotubularin: MTM1 (128335530); phosphatidylinositol-3,4,5-trisphosphate 3-phosphatase and dual-specificity protein phosphatase PTEN: PTEN (128350000).
- Phosphatidylinositol-3,4,5-trisphosphate => 1-Phosphatidyl-D-myo-inositol 4,5-bisphosphate. Phosphatidylinositol-3,4,5-trisphosphate + H2O <=> 1-Phosphatidyl-D-myo-inositol 4,5-bisphosphate + Orthophosphate (R04513, EC 3.1.3.67). Catalysed by phosphatidylinositol-3,4,5-trisphosphate 3-phosphatase and dual-specificity protein phosphatase PTEN: PTEN.
- 1-Phosphatidyl-D-myo-inositol 4,5-bisphosphate => 1-Phosphatidyl-1D-myo-inositol 4-phosphate. 1-Phosphatidyl-D-myo-inositol 4,5-bisphosphate + H2O <=> 1-Phosphatidyl-1D-myo-inositol 4-phosphate + Orthophosphate (R04404, EC 3.1.3.36). Catalysed by inositol polyphosphate 5-phosphatase INPP5B/F: INPP5B (128333295), OCRL (128335454); inositol polyphosphate 5-phosphatase INPP5E: INPP5E (128338911); synaptojanin: SYNJ2 (128344267), SYNJ1 (128350229).
- 1-Phosphatidyl-1D-myo-inositol 4-phosphate => 1-Phosphatidyl-1D-myo-inositol 3,4-bisphosphate. ATP + 1-Phosphatidyl-1D-myo-inositol 4-phosphate <=> ADP + 1-Phosphatidyl-1D-myo-inositol 3,4-bisphosphate (R05795, EC 2.7.1.154). Catalysed by phosphatidylinositol-4-phosphate 3-kinase: PIK3C2B, PIK3C2A.
- 1-Phosphatidyl-1D-myo-inositol 3,4-bisphosphate => 1-Phosphatidyl-1D-myo-inositol 3-phosphate. 1-Phosphatidyl-1D-myo-inositol 3,4-bisphosphate + H2O <=> 1-Phosphatidyl-1D-myo-inositol 3-phosphate + Orthophosphate (R07299, EC 3.1.3.66). Catalysed by inositol polyphosphate-4-phosphatase: INPP4B, INPP4A.
- 1-Phosphatidyl-1D-myo-inositol 3-phosphate => 1-Phosphatidyl-1D-myo-inositol 3,5-bisphosphate. ATP + 1-Phosphatidyl-1D-myo-inositol 3-phosphate <=> ADP + 1-Phosphatidyl-1D-myo-inositol 3,5-bisphosphate (R05802, EC 2.7.1.150). Catalysed by 1-phosphatidylinositol-3-phosphate 5-kinase: PIKFYVE (128339236).
- 1-Phosphatidyl-1D-myo-inositol 3,5-bisphosphate => 1-Phosphatidyl-1D-myo-inositol 5-phosphate. 1-Phosphatidyl-1D-myo-inositol 3,5-bisphosphate + H2O <=> 1-Phosphatidyl-1D-myo-inositol 5-phosphate + Orthophosphate (R10928, EC 3.1.3.95). Catalysed by myotubularin: MTM1; myotubularin-related protein 1/2: MTMR1 (128335387), MTMR2 (128350925); myotubularin-related protein 3/4: MTMR4 (128336015), MTMR3 (128338101); myotubularin-related protein 6/7/8: MTMR7 (128325744), 128335444, MTMR6 (128348731); myotubularin-related protein 14: MTMR14 (128345653).
- 1-Phosphatidyl-1D-myo-inositol 5-phosphate => 1-Phosphatidyl-D-myo-inositol 4,5-bisphosphate. ATP + 1-Phosphatidyl-1D-myo-inositol 5-phosphate <=> ADP + 1-Phosphatidyl-D-myo-inositol 4,5-bisphosphate (R05803, EC 2.7.1.149). Catalysed by 1-phosphatidylinositol-5-phosphate 4-kinase: PIP4K2B (128329571), PIP4K2A (128331619), PIP4K2C (128346498).
- 1-Phosphatidyl-D-myo-inositol 4,5-bisphosphate => Phosphatidylinositol-3,4,5-trisphosphate. ATP + 1-Phosphatidyl-D-myo-inositol 4,5-bisphosphate <=> ADP + Phosphatidylinositol-3,4,5-trisphosphate (R04545, EC 2.7.1.153). Catalysed by phosphatidylinositol-4,5-bisphosphate 3-kinase catalytic subunit alpha/beta/delta: 128330757, PIK3CD (128338505), PIK3CB (128350811), PIK3CA (128351621); phosphatidylinositol-4,5-bisphosphate 3-kinase catalytic subunit gamma: PIK3CG (128327173).
- Phosphatidylinositol-3,4,5-trisphosphate => 1-Phosphatidyl-1D-myo-inositol 3,4-bisphosphate. Phosphatidylinositol-3,4,5-trisphosphate + H2O <=> 1-Phosphatidyl-1D-myo-inositol 3,4-bisphosphate + Orthophosphate (R09827, EC 3.1.3.36, 3.1.3.86). Catalysed by inositol polyphosphate 5-phosphatase INPP5B/F: INPP5B, OCRL; phosphatidylinositol-3,4,5-trisphosphate 5-phosphatase 1: INPP5D (128351609); phosphatidylinositol-3,4,5-trisphosphate 5-phosphatase 2: INPPL1 (128351109); inositol polyphosphate 5-phosphatase INPP5E: INPP5E; synaptojanin: SYNJ2, SYNJ1.
- 1-Phosphatidyl-1D-myo-inositol 3,5-bisphosphate => 1-Phosphatidyl-1D-myo-inositol 3-phosphate. 1-Phosphatidyl-1D-myo-inositol 3,5-bisphosphate + H2O <=> 1-Phosphatidyl-1D-myo-inositol 3-phosphate + Orthophosphate (R12124, EC 3.1.3.-). Catalysed by phosphatidylinositol 3,5-bisphosphate 5-phosphatase: FIG4 (128346444).
- 1-Phosphatidyl-1D-myo-inositol 4-phosphate => 1-Phosphatidyl-D-myo-inositol. 1-Phosphatidyl-1D-myo-inositol 4-phosphate + H2O <=> 1-Phosphatidyl-D-myo-inositol + Orthophosphate (R11680, EC 3.1.3.-). Catalysed by phosphatidylinositol 4-phosphatase: SACM1L (128329974); phosphatidylinositol 4-phosphatase: INPP5F (128350824).
- D-myo-Inositol 1,4,5-trisphosphate => 1D-myo-Inositol 1,4-bisphosphate. D-myo-Inositol 1,4,5-trisphosphate + H2O <=> 1D-myo-Inositol 1,4-bisphosphate + Orthophosphate (R03394, EC 3.1.3.56). Catalysed by inositol polyphosphate 5-phosphatase INPP5A: INPP5A; inositol polyphosphate 5-phosphatase INPP5J/K: INPP5K, INPP5J.
- 1D-myo-Inositol 1,4-bisphosphate => myo-Inositol 4-phosphate. 1D-myo-Inositol 1,4-bisphosphate + H2O <=> myo-Inositol 4-phosphate + Orthophosphate (R03393, EC 3.1.3.57). Catalysed by inositol polyphosphate 1-phosphatase: INPP1.
- myo-Inositol 4-phosphate => myo-Inositol. myo-Inositol 4-phosphate + H2O <=> myo-Inositol + Orthophosphate (R01186, EC 3.1.3.25). Catalysed by myo-inositol-1(or 4)-monophosphatase: IMPA1, IMPA2.
- D-myo-Inositol 1,4,5-trisphosphate => 1D-myo-Inositol 1,4,5,6-tetrakisphosphate. ATP + D-myo-Inositol 1,4,5-trisphosphate <=> ADP + 1D-myo-Inositol 1,4,5,6-tetrakisphosphate (R05800, EC 2.7.1.151). Catalysed by inositol-polyphosphate multikinase: IPMK.
- 1D-myo-Inositol 1,4,5,6-tetrakisphosphate => 1D-myo-Inositol 1,3,4,5,6-pentakisphosphate. ATP + 1D-myo-Inositol 1,4,5,6-tetrakisphosphate <=> ADP + 1D-myo-Inositol 1,3,4,5,6-pentakisphosphate (R05801, EC 2.7.1.151). Catalysed by inositol-polyphosphate multikinase: IPMK.
- 1D-myo-Inositol 1,3,4,5-tetrakisphosphate => D-myo-Inositol 1,4,5-trisphosphate. 1D-myo-Inositol 1,3,4,5-tetrakisphosphate + H2O <=> D-myo-Inositol 1,4,5-trisphosphate + Orthophosphate (R03434, EC 3.1.3.62). Catalysed by multiple inositol-polyphosphate phosphatase / 2,3-bisphosphoglycerate 3-phosphatase: MINPP1 (128349689).
- 1D-myo-Inositol 1,3,4-trisphosphate => 1D-myo-Inositol 1,3,4,5-tetrakisphosphate. ATP + 1D-myo-Inositol 1,3,4-trisphosphate <=> ADP + 1D-myo-Inositol 1,3,4,5-tetrakisphosphate (R03428, EC 2.7.1.159). Catalysed by inositol-1,3,4-trisphosphate 5/6-kinase / inositol-tetrakisphosphate 1-kinase: ITPK1.
- Phytic acid => 1-Diphosinositol pentakisphosphate. ATP + Phytic acid <=> ADP + 1-Diphosinositol pentakisphosphate (R05799, EC 2.7.4.24). Catalysed by inositol-hexakisphosphate/diphosphoinositol-pentakisphosphate 1-kinase: PPIP5K1 (128334912), PPIP5K2 (128346994).
- 1-Diphosinositol pentakisphosphate => 1D-myo-Inositol 1,5-bis(diphosphate) 2,3,4,6-tetrakisphosphate. ATP + 1-Diphosinositol pentakisphosphate <=> ADP + 1D-myo-Inositol 1,5-bis(diphosphate) 2,3,4,6-tetrakisphosphate (R10548, EC 2.7.4.21). Catalysed by inositol-hexakisphosphate 5-kinase: IP6K2 (128344502), IP6K1 (128344649), IP6K3 (128352944).
- Phytic acid => 5-PP-InsP5. ATP + Phytic acid <=> ADP + 5-PP-InsP5 (R09087, EC 2.7.4.21). Catalysed by inositol-hexakisphosphate 5-kinase: IP6K2, IP6K1, IP6K3.
- 5-PP-InsP5 => 1D-myo-Inositol 1,5-bis(diphosphate) 2,3,4,6-tetrakisphosphate. ATP + 5-PP-InsP5 <=> ADP + 1D-myo-Inositol 1,5-bis(diphosphate) 2,3,4,6-tetrakisphosphate (R08964, EC 2.7.4.24). Catalysed by inositol-hexakisphosphate/diphosphoinositol-pentakisphosphate 1-kinase: PPIP5K1, PPIP5K2.
- D-myo-Inositol 1,3-bisphosphate => Inositol 1-phosphate. D-myo-Inositol 1,3-bisphosphate + H2O <=> Inositol 1-phosphate + Orthophosphate (R03330, EC 3.1.3.64). Catalysed by myotubularin: MTM1.
- 1D-myo-Inositol 3,4,5,6-tetrakisphosphate <=> 1D-myo-Inositol 1,3,4,5,6-pentakisphosphate. ATP + 1D-myo-Inositol 3,4,5,6-tetrakisphosphate <=> ADP + 1D-myo-Inositol 1,3,4,5,6-pentakisphosphate (R03479, EC 2.7.1.134). Catalysed by inositol-1,3,4-trisphosphate 5/6-kinase / inositol-tetrakisphosphate 1-kinase: ITPK1.
- D-Glucose 6-phosphate <=> 1D-myo-Inositol 3-phosphate (R07324, EC 5.5.1.4). Catalysed by myo-inositol-1-phosphate synthase: ISYNA1 (128347921).

## Modules complete in this genome
- Inositol phosphate metabolism, PI=> PIP2 => Ins(1,4,5)P3 => Ins(1,3,4,5)P4 (M00130)
- Inositol phosphate metabolism, Ins(1,3,4,5)P4 => Ins(1,3,4)P3 => myo-inositol (M00131)
- Inositol phosphate metabolism, Ins(1,3,4)P3 => phytate (M00132)
